diflunisal pharmacodynamics pathway
Pan paniscus, Rat Genome Database Pathway Ontology annotations

The pathway of diflunisal-target interaction and of the biochemical or physiological responses to drug. Diflunisal is an inhibitor of cyclooxygenase enzymes used in the treatment of pain and inflammation. Genetic variations can cause differences in the response of the organism to the drug.

Identifier: PW:0002081
Parent terms: is a diflunisal drug pathway
Evidence codes: ISO sequence orthology

Genes annotated directly: ISO from SMPDB (27):
AKR1C3 ALOX12 ALOX12B ALOX15 ALOX5 CBR1 CYP2B6 CYP2C8 CYP2E1 CYP2J2 CYP2U1 CYP4A11 CYP4F3 CYP4F8 EPHX2 GGT1 GPX1 LOC100971127 LTA4H LTC4S PRXL2B PTGDS PTGES PTGIS PTGS1
PTGS2 TBXAS1
